Clusters of the STRING functional association network
Organism: Methylococcus capsulatus str. Bath
Each line gives the genes, then the name.

MCA2956, MCA_RS14500, MCA_RS16600, MCA_RS15465, MCA_RS14515 -> Mixed, incl. LexA-like, and HTH domain AraC-type, conserved site
MCA_RS15300, MCA_RS04885, MCA_RS04890, MCA_RS04895, MCA_RS04900, MCA_RS07450, MCA_RS07685, MCA_RS13745, MCA_RS13755, MCA_RS13760, MCA_RS14730 -> Mixed, incl. Ubiquinone biosynthesis complex, and ubiE/COQ5 methyltransferase family
MCA_RS04885, MCA_RS04890, MCA_RS04895, MCA_RS04900, MCA_RS07450 -> Mixed, incl. LysR, substrate-binding, and Methyltransferase domain
MCA_RS03570, MCA_RS03575, MCA_RS03580, MCA_RS03585, MCA_RS11170, MCA2282, MCA_RS11180 -> Mixed, incl. Glutathione hydrolase complex, and FAD-binding domain
MCA_RS01550, MCA_RS01555, MCA_RS04470, MCA_RS04475, MCA_RS04480, cah, MCA_RS07095, MCA_RS07100, MCA_RS07105, MCA1444, MCA_RS08185, MCA_RS09170, MCA_RS12125, MCA_RS13690, MCA_RS13695, MCA_RS13700, MCA_RS13705 -> Mixed, incl. Carbonate dehydratase activity, and SLC26A/SulP transporter
MCA_RS04475, cah, MCA_RS07095, MCA_RS07100, MCA_RS07105, MCA1444, MCA_RS08185, MCA_RS12125, MCA_RS13690, MCA_RS13695, MCA_RS13700, MCA_RS13705 -> Mixed, incl. Carbonate dehydratase activity, and SLC26A/SulP transporter
MCA_RS04475, cah, MCA_RS07100, MCA_RS07105, MCA_RS08185, MCA_RS12125 -> Carbonate dehydratase activity, and SLC26A/SulP transporter
MCA_RS01550, MCA_RS01555, MCA_RS04470, MCA_RS04480, MCA_RS09170 -> Mixed, incl. Tetracyclin repressor-like, C-terminal domain superfamily, and Cupin 2, conserved barrel
MCA_RS00095, MCA_RS01530, MCA_RS01535, MCA0839, MCA_RS04140, MCA_RS08410, MCA_RS08415, mtaB, MCA_RS10050, MCA_RS10055, MCA2599, MCA_RS12730, MCA_RS14695, MCA_RS14700 -> Mixed, incl. Aminotransferase, class I/classII, and BamE-like
MCA_RS00095, MCA_RS01530, MCA_RS01535, MCA0839, MCA_RS04140 -> Mixed, incl. BamE-like, and Copper resistance protein D
MCA_RS08410, MCA_RS08415, mtaB, MCA_RS10050, MCA_RS10055, MCA_RS14695, MCA_RS14700 -> Mixed, incl. Aminotransferase, class I/classII, and Methylthiotransferase
MCA0347, MCA_RS01730, MCA_RS01735, MCA_RS01740, MCA_RS02095, MCA_RS02205, MCA0445, MCA0446, MCA_RS02220, MCA_RS05085, MCA_RS08505, MCA_RS16740, MCA_RS08515, MCA_RS08520, MCA_RS08525, MCA_RS08530 -> Mixed, incl. HSP20-like chaperone, and PKD domain
MCA0347, MCA_RS01730, MCA_RS01735, MCA_RS01740, MCA_RS02095, MCA_RS02205, MCA0445, MCA0446, MCA_RS02220, MCA_RS05085 -> Mixed, incl. PKD domain, and Benzoate degradation
MCA0347, MCA_RS01730, MCA_RS01735, MCA_RS01740, MCA_RS05085 -> Mixed, incl. Benzoate degradation, and DsrE/DsrF-like family
MCA_RS02095, MCA_RS02205, MCA0445, MCA0446, MCA_RS02220 -> Mixed, incl. PKD domain, and Sigma-54 interaction domain, ATP-binding site 2
MCA_RS08505, MCA_RS16740, MCA_RS08515, MCA_RS08520, MCA_RS08525, MCA_RS08530 -> HSP20-like chaperone, and Zinc/iron permease
MCA_RS14205, MCA_RS14210, MCA_RS15435, MCA_RS14220, MCA_RS14225, MCA_RS15440, MCA_RS14235, MCA_RS14240, MCA_RS14245, MCA_RS14250, MCA_RS15445, MCA_RS14260, MCA_RS14265, MCA_RS15450, MCA_RS14275, MCA_RS14285, MCA_RS14290, MCA_RS14295, MCA_RS14305, MCA_RS14310, MCA_RS14315, MCA_RS14320, MCA_RS14325, MCA_RS14330, MCA_RS14335, MCA_RS14340, MCA_RS15455, MCA2928, MCA_RS14360, MCA_RS15460, MCA_RS14370, MCA_RS14375, MCA_RS14380, MCA_RS14385, MCA_RS14390, MCA_RS14395, MCA_RS14400, MCA_RS14405, MCA_RS14410, MCA_RS14415, MCA_RS14425, MCA_RS14430, MCA_RS14435, MCA_RS14440, MCA_RS14450, hup, gam, MCA_RS16345, MCA_RS14465, MCA_RS14470, MCA_RS14480, MCA_RS14485, MCA_RS14490, MCA_RS14495 -> Mostly uncharacterized, incl. DNA metabolic process, and Viral process
MCA_RS14335, MCA_RS14340, MCA_RS15455, MCA2928, MCA_RS14360, MCA_RS15460, MCA_RS14370, MCA_RS14375, MCA_RS14380, MCA_RS14385, MCA_RS14390, MCA_RS14395, MCA_RS14400, MCA_RS14405, MCA_RS14410, MCA_RS14415, MCA_RS14425, MCA_RS14430, MCA_RS14435, MCA_RS14440, MCA_RS14450, hup, gam, MCA_RS16345, MCA_RS14465, MCA_RS14470, MCA_RS14480, MCA_RS14485, MCA_RS14490, MCA_RS14495 -> Mostly uncharacterized, incl. Viral process, and Protein splicing
MCA_RS14335, MCA_RS14340, MCA_RS15455, MCA_RS14370, MCA_RS14375, MCA_RS14380, MCA_RS14385, MCA_RS14390, MCA_RS14395, MCA_RS14400, MCA_RS14405, MCA_RS14410, MCA_RS14415, MCA_RS14490, MCA_RS14495 -> Mostly uncharacterized, incl. Viral process, and Protein splicing
MCA_RS14335, MCA_RS14340, MCA_RS15455, MCA_RS14375, MCA_RS14380, MCA_RS14390 -> Mostly uncharacterized, incl. Protein splicing
MCA_RS14370, MCA_RS14385, MCA_RS14395, MCA_RS14400, MCA_RS14405, MCA_RS14410, MCA_RS14415 -> Mixed, incl. Viral process, and Zinc finger, DksA/TraR C4-type
cutE, MCA_RS07165, ybeY, MCA_RS07175, miaB, MCA_RS07185, recO, era, rnc, MCA_RS07205, lepB, lepA, mucC, MCA_RS07230, MCA_RS07235, rpoE -> Mixed, incl. Endoribonuclease activity, and Small GTP-binding protein domain
MCA_RS14425, MCA_RS14430, MCA_RS14435, MCA_RS14440, MCA_RS14450, hup, gam, MCA_RS16345, MCA_RS14465, MCA_RS14470, MCA_RS14480, MCA_RS14485 -> Mostly uncharacterized, incl. Thermonuclease active site, and Histone-like DNA-binding protein
MCA_RS14450, hup, gam, MCA_RS16345, MCA_RS14465, MCA_RS14470 -> Mixed, incl. Histone-like DNA-binding protein, and Double-stranded DNA binding
recO, era, rnc, MCA_RS07205, lepB, lepA, mucC, MCA_RS07230, MCA_RS07235, rpoE -> Mixed, incl. Small GTP-binding protein domain, and mRNA processing
MCA_RS14205, MCA_RS14210, MCA_RS15435, MCA_RS14220, MCA_RS14225, MCA_RS15440, MCA_RS14235, MCA_RS14240, MCA_RS14245, MCA_RS14250, MCA_RS15445, MCA_RS14260, MCA_RS14265, MCA_RS15450, MCA_RS14275, MCA_RS14285, MCA_RS14290, MCA_RS14295, MCA_RS14305, MCA_RS14310, MCA_RS14315, MCA_RS14320, MCA_RS14325, MCA_RS14330 -> Mostly uncharacterized, incl. Major capsid protein GpE, and Head decoration protein D
MCA_RS14210, MCA_RS15435, MCA_RS14220, MCA_RS14225, MCA_RS15440, MCA_RS14235, MCA_RS14240, MCA_RS14245, MCA_RS14250, MCA_RS15445, MCA_RS14260, MCA_RS14265, MCA_RS15450, MCA_RS14275, MCA_RS14285, MCA_RS14295, MCA_RS14305 -> Mostly uncharacterized, incl. protein-DNA complex
MCA_RS15440, MCA_RS14240, MCA_RS14245, MCA_RS15445, MCA_RS14260, MCA_RS14265, MCA_RS15450, MCA_RS14275, MCA_RS14285, MCA_RS14295, MCA_RS14305 -> Uncharacterized
recO, era, rnc, lepB, lepA -> Mixed, incl. mRNA processing, and K Homology domain, type 2
MCA_RS14240, MCA_RS14245, MCA_RS15445, MCA_RS14260, MCA_RS14295, MCA_RS14305 -> Uncharacterized
MCA_RS14210, MCA_RS15435, MCA_RS14220, MCA_RS14225, MCA_RS14235, MCA_RS14250 -> Mostly uncharacterized, incl. protein-DNA complex
MCA_RS14310, MCA_RS14315, MCA_RS14320, MCA_RS14325, MCA_RS14330 -> Mixed, incl. Major capsid protein GpE, and Head decoration protein D
MCA2630, MCA2631, MCA_RS12885, MCA_RS12890, MCA_RS12895, MCA_RS12900, MCA_RS12905, MCA_RS12910, MCA_RS12915, MCA_RS12920, MCA_RS12925, MCA_RS12930, MCA_RS12935, MCA_RS12940, MCA_RS12945, MCA_RS12950, MCA_RS12955, MCA_RS12960, MCA_RS12965, MCA_RS12970, MCA_RS12975, MCA_RS12980, MCA_RS12985, MCA_RS12990, MCA_RS12995, MCA_RS13000, MCA_RS13005, MCA_RS13010, MCA_RS13015, MCA_RS13020, MCA_RS13025, MCA_RS13030, MCA_RS13035, MCA_RS13040, MCA_RS13045, MCA_RS13050, MCA_RS13055, MCA_RS13060, MCA_RS13065, MCA_RS13070, MCA_RS13075, MCA_RS13080, MCA_RS13085, MCA_RS13090, MCA_RS13095, MCA_RS13100, MCA_RS13105, MCA_RS13110, MCA_RS13115, MCA_RS13120, MCA_RS13125 -> Mostly uncharacterized, incl. DNA methyase, ParB domain-containing, and Putative DNA-binding domain superfamily
MCA2631, MCA_RS12885, MCA_RS12890, MCA_RS12895, MCA_RS12900, MCA_RS12905, MCA_RS12910, MCA_RS12915, MCA_RS12920, MCA_RS12925, MCA_RS12930, MCA_RS12935, MCA_RS12940, MCA_RS12945, MCA_RS12950, MCA_RS12955, MCA_RS12960, MCA_RS12965, MCA_RS12970, MCA_RS12980, MCA_RS12995, MCA_RS13000 -> Mostly uncharacterized, incl. DNA methyase, ParB domain-containing, and Putative DNA-binding domain superfamily
MCA_RS12885, MCA_RS12890, MCA_RS12895, MCA_RS12900, MCA_RS12925, MCA_RS12930, MCA_RS12935, MCA_RS12940, MCA_RS12945, MCA_RS12950, MCA_RS12955, MCA_RS12960, MCA_RS12965, MCA_RS12970, MCA_RS12980, MCA_RS12995, MCA_RS13000 -> Mostly uncharacterized, incl. DNA methyase, ParB domain-containing, and DNA strand exchange activity
MCA_RS12885, MCA_RS12890, MCA_RS12895, MCA_RS12900, MCA_RS12930, MCA_RS12940, MCA_RS12945, MCA_RS12955, MCA_RS12965, MCA_RS12970, MCA_RS12980 -> Mostly uncharacterized, incl. DNA strand exchange activity, and PD-(D/E)XK endonuclease-like domain superfamily
MCA_RS12930, MCA_RS12940, MCA_RS12945, MCA_RS12955, MCA_RS12965 -> Mixed, incl. PD-(D/E)XK endonuclease-like domain superfamily, and Membrane-bounded organelle
MCA2631, MCA_RS12905, MCA_RS12910, MCA_RS12915, MCA_RS12920 -> Mixed, incl. Helix-turn-helix domain, and PIN domain
MCA_RS13005, MCA_RS13010, MCA_RS13015, MCA_RS13020, MCA_RS13025, MCA_RS13030, MCA_RS13035, MCA_RS13040, MCA_RS13045, MCA_RS13050, MCA_RS13055, MCA_RS13060, MCA_RS13065, MCA_RS13070, MCA_RS13075, MCA_RS13080, MCA_RS13085, MCA_RS13090, MCA_RS13095, MCA_RS13100, MCA_RS13105, MCA_RS13110, MCA_RS13115, MCA_RS13120, MCA_RS13125 -> Mostly uncharacterized, incl. Cytolysis, and Peptidase S49
MCA_RS13005, MCA_RS13010, MCA_RS13015, MCA_RS13020, MCA_RS13025, MCA_RS13030, MCA_RS13035, MCA_RS13040, MCA_RS13045, MCA_RS13050, MCA_RS13055, MCA_RS13060, MCA_RS13065 -> Mostly uncharacterized, incl. Peptidase S49, and Viral process
